One subsystem of 28113.3 (emmamglass/ProbioticsAndWomensHealth), a genome-scale metabolic model of Prevotella heparinolytica: 11 reactions and 19 genes.
The model file names no subsystems; reactions are grouped by the subsystem or pathway that their identifiers have in BiGG, VMH, KEGG or MetaCyc, so a group may be only a fragment of its pathway.
The model names genes by KEGG entries, such as bhf:C3V43_03100. These are probably homologs, not this organism's own genes.

- ALPHA-D-GLUCOSE <=> D-Fructose in the cytosol. alpha-D-Glucose aldose-ketose-isomerase (EC 5.3.1.5), encoded by bhf:C3V43_03100.
- ATP + D-Fructose <=> ADP + H+ + 6-O-phosphonato-beta-D-fructofuranose in the cytosol. ATP:D-fructose 6-phosphotransferase (EC 2.7.1.1, 2.7.1.4), encoded by bhf:C3V43_08415 or bhf:C3V43_12060 or bme:BMEI1779.
- PPi + 6-O-phosphonato-beta-D-fructofuranose <=> Phosphate + H+ + 1,6-di-O-phosphonato-beta-D-fructofuranose in the cytosol. Diphosphate:Beta-D-Fructose-6-Phosphate 1-Phosphotransferase (EC 2.7.1.90), encoded by bhf:C3V43_05020 or bhf:C3V43_10045.
- D-mannose-6-phosphate <=> 6-O-phosphonato-beta-D-fructofuranose in the cytosol. D-mannose-6-phosphate aldose-ketose-isomerase (EC 5.3.1.8), encoded by bhf:C3V43_01975 or nab:B1sIIB91_02610.
- Levan + H2O <=> D-Fructose in the cytosol. beta-D-Fructan fructohydrolase (EC 3.2.1.80), encoded by marf:CJ739_2575 or bhf:C3V43_12050.
- D-Allose 6-phosphate <=> Allulose 6-phosphate in the cytosol. D-Allose-6-Phosphate Aldose-Ketose-Isomerase (EC 5.3.1.-), encoded by pcay:FRD00_24375 or bhf:C3V43_04870.
- D-fructose-1-phosphate <=> D-Glyceraldehyde + Glycerone-phosphate in the cytosol. D-Fructose 1-phosphate D-glyceraldehyde-3-phosphate-lyase (EC 4.1.2.13), encoded by bhf:C3V43_01455.
- D-Mannose1-phosphate <=> D-mannose-6-phosphate in the cytosol. D-Mannose 6-phosphate 1,6-phosphomutase (EC 5.4.2.8), encoded by bhf:C3V43_07030.
- GTP + D-Mannose1-phosphate => GDP-mannose + PPi in the cytosol. Mannose-1-Phosphate Guanylyltransferase (EC 2.7.7.13), encoded by ful:C4N20_04100 or pet:PEIBARAKI_6548 or bhf:C3V43_11320.
- GDP-mannose => GDP-4-dehydro-D-rhamnose + H2O in the cytosol. GDP-D-mannose 4,6-dehydratase (EC 4.2.1.47), encoded by bhf:C3V43_13315.
- NADPH + H+ + GDP-4-dehydro-D-rhamnose <=> GDP-L-fucose + NADP in the cytosol. GDP-L-fucose synthase (EC 1.1.1.271), encoded by bhf:C3V43_13310.

Genes: bhf:C3V43_03100, pcay:FRD00_24375, bhf:C3V43_04870, bhf:C3V43_05020, bhf:C3V43_10045, bhf:C3V43_01455, bhf:C3V43_07030, ful:C4N20_04100, pet:PEIBARAKI_6548, bhf:C3V43_11320, bhf:C3V43_13315, bhf:C3V43_08415, bhf:C3V43_12060, bme:BMEI1779, bhf:C3V43_01975, nab:B1sIIB91_02610, bhf:C3V43_13310, marf:CJ739_2575, bhf:C3V43_12050

Subsystem: Fructose and mannose metabolism